Pathway: Lysine biosynthesis - Glaciihabitans sp. INWT7
KEGG pathway gln00300
Organism: Glaciihabitans sp. INWT7 (Prokaryotes > Bacteria > Actinomycetota > Glaciihabitans)
Derived from the reference map by orthology, which does not show that the pathway is active here.
Class: Metabolism > Amino acid metabolism

[Lysine biosynthesis, succinyl-DAP pathway, aspartate => lysine (module M00016, complete in this genome)]
(1) L-Aspartate => 4-Phospho-L-aspartate. ATP + L-Aspartate <=> ADP + 4-Phospho-L-aspartate (R00480, EC 2.7.2.4). Catalysed by aspartate kinase: F1C58_02170.
(2) 4-Phospho-L-aspartate => L-Aspartate 4-semialdehyde. L-Aspartate 4-semialdehyde + Orthophosphate + NADP+ <=> 4-Phospho-L-aspartate + NADPH + H+ (R02291, EC 1.2.1.11). Catalysed by aspartate-semialdehyde dehydrogenase: F1C58_02175.
(3) L-Aspartate 4-semialdehyde => (2S,4S)-4-Hydroxy-2,3,4,5-tetrahydrodipicolinate. L-Aspartate 4-semialdehyde + Pyruvate <=> (2S,4S)-4-Hydroxy-2,3,4,5-tetrahydrodipicolinate + H2O (R10147, EC 4.3.3.7). Catalysed by 4-hydroxy-tetrahydrodipicolinate synthase: dapA (F1C58_06230).
(4) (2S,4S)-4-Hydroxy-2,3,4,5-tetrahydrodipicolinate => 2,3,4,5-Tetrahydrodipicolinate. 2,3,4,5-Tetrahydrodipicolinate + NAD+ + H2O <=> (2S,4S)-4-Hydroxy-2,3,4,5-tetrahydrodipicolinate + NADH + H+ (R04198, EC 1.17.1.8). Catalysed by 4-hydroxy-tetrahydrodipicolinate reductase: F1C58_06195. Alternatively: 2,3,4,5-Tetrahydrodipicolinate + NADP+ + H2O <=> (2S,4S)-4-Hydroxy-2,3,4,5-tetrahydrodipicolinate + NADPH + H+ (R04199, EC 1.17.1.8). Catalysed by 4-hydroxy-tetrahydrodipicolinate reductase: F1C58_06195.
(5) 2,3,4,5-Tetrahydrodipicolinate => N-Succinyl-2-L-amino-6-oxoheptanedioate. Succinyl-CoA + 2,3,4,5-Tetrahydrodipicolinate + H2O <=> CoA + N-Succinyl-2-L-amino-6-oxoheptanedioate (R04365, EC 2.3.1.117). Catalysed by 2,3,4,5-tetrahydropyridine-2,6-dicarboxylate N-succinyltransferase: dapD (F1C58_11915).
(6) N-Succinyl-2-L-amino-6-oxoheptanedioate <=> N-Succinyl-LL-2,6-diaminoheptanedioate. N-Succinyl-LL-2,6-diaminoheptanedioate + 2-Oxoglutarate <=> N-Succinyl-2-L-amino-6-oxoheptanedioate + L-Glutamate (R04475, EC 2.6.1.17). Catalysed by acetylornithine/N-succinyldiaminopimelate aminotransferase: F1C58_12915; N-succinyldiaminopimelate aminotransferase: F1C58_04560.
(7) N-Succinyl-LL-2,6-diaminoheptanedioate => LL-2,6-Diaminoheptanedioate. N-Succinyl-LL-2,6-diaminoheptanedioate + H2O <=> Succinate + LL-2,6-Diaminoheptanedioate (R02734, EC 3.5.1.18). Catalysed by succinyl-diaminopimelate desuccinylase: F1C58_11910.
(8) LL-2,6-Diaminoheptanedioate <=> meso-2,6-Diaminoheptanedioate (R02735, EC 5.1.1.7). Catalysed by diaminopimelate epimerase: F1C58_06290.
(9) meso-2,6-Diaminoheptanedioate => L-Lysine. meso-2,6-Diaminoheptanedioate <=> L-Lysine + CO2 (R00451, EC 4.1.1.20). Catalysed by diaminopimelate decarboxylase: lysA (F1C58_05465).

[Further reactions]
* 2-Oxoadipate <=> L-2-Aminoadipate. L-2-Aminoadipate + 2-Oxoglutarate <=> 2-Oxoadipate + L-Glutamate (R01939, EC 2.6.1.39). Catalysed by 2-aminoadipate transaminase: F1C58_16025.
* meso-2,6-Diaminoheptanedioate => UDP-N-acetylmuramoyl-L-alanyl-gamma-D-glutamyl-meso-2,6-diaminopimelate. ATP + UDP-N-acetylmuramoyl-L-alanyl-D-glutamate + meso-2,6-Diaminoheptanedioate <=> ADP + Orthophosphate + UDP-N-acetylmuramoyl-L-alanyl-gamma-D-glutamyl-meso-2,6-diaminopimelate (R02788, EC 6.3.2.13). Catalysed by UDP-N-acetylmuramoyl-L-alanyl-D-glutamate--2,6-diaminopimelate ligase: F1C58_06685.
* UDP-N-acetylmuramoyl-L-alanyl-gamma-D-glutamyl-meso-2,6-diaminopimelate => UDP-N-acetylmuramoyl-L-alanyl-D-glutamyl-6-carboxy-L-lysyl-D-alanyl-D-alanine. ATP + UDP-N-acetylmuramoyl-L-alanyl-gamma-D-glutamyl-meso-2,6-diaminopimelate + D-Alanyl-D-alanine <=> ADP + Orthophosphate + UDP-N-acetylmuramoyl-L-alanyl-D-glutamyl-6-carboxy-L-lysyl-D-alanyl-D-alanine (R04617, EC 6.3.2.10). Catalysed by UDP-N-acetylmuramoyl-tripeptide--D-alanyl-D-alanine ligase: F1C58_06690.
* L-Homoserine <=> L-Aspartate 4-semialdehyde. L-Homoserine + NAD+ <=> L-Aspartate 4-semialdehyde + NADH + H+ (R01773, EC 1.1.1.3). Catalysed by homoserine dehydrogenase: F1C58_05470.
* L-Homoserine <=> L-Aspartate 4-semialdehyde. L-Homoserine + NADP+ <=> L-Aspartate 4-semialdehyde + NADPH + H+ (R01775, EC 1.1.1.3). Catalysed by homoserine dehydrogenase: F1C58_05470.

[Compounds on the reference map, across all species]
Acetyl-CoA; 2-Oxoglutarate; L-Lysine; L-Aspartate; L-Homoserine; 2-Oxoadipate; L-Aspartate 4-semialdehyde; N6-(L-1,3-Dicarboxypropyl)-L-lysine; LL-2,6-Diaminoheptanedioate; meso-2,6-Diaminoheptanedioate; L-2-Aminoadipate; (R)-2-Hydroxybutane-1,2,4-tricarboxylate; 4-Phospho-L-aspartate; L-2-Amino-6-oxoheptanedioate; 2,3,4,5-Tetrahydrodipicolinate; (Z)-But-1-ene-1,2,4-tricarboxylate; L-2-Aminoadipate 6-semialdehyde; N6-Acetyl-LL-2,6-diaminoheptanedioate; N-Succinyl-LL-2,6-diaminoheptanedioate; N-Succinyl-2-L-amino-6-oxoheptanedioate; UDP-N-acetylmuramoyl-L-alanyl-gamma-D-glutamyl-meso-2,6-diaminopimelate; UDP-N-acetylmuramoyl-L-alanyl-D-glutamyl-6-carboxy-L-lysyl-D-alanyl-D-alanine; alpha-Aminoadipoyl-S-acyl enzyme; N-Acetyl-L-2-amino-6-oxopimelate; L-2-Aminoadipate adenylate; Homoisocitrate; L-Pyrrolysine; LysW-gamma-L-alpha-aminoadipate; LysW-gamma-L-alpha-aminoadipyl 6-phosphate; LysW-gamma-L-alpha-aminoadipate 6-semialdehyde; LysW-gamma-L-lysine; (2S,4S)-4-Hydroxy-2,3,4,5-tetrahydrodipicolinate; (2R,3R)-3-Methylornithine; (2R,3R)-3-Methylornithinyl-N6-lysine; (2R,3R)-3-Methylglutamyl-5-semialdehyde-N6-lysine

[Modules complete in this genome]
* Lysine biosynthesis, succinyl-DAP pathway, aspartate => lysine (M00016)

[Related pathways]
* Glycolysis / Gluconeogenesis; Citrate cycle (TCA cycle); Alanine, aspartate and glutamate metabolism; Glycine, serine and threonine metabolism; Lysine degradation; Peptidoglycan biosynthesis; Pyruvate metabolism
